EMBL GEMs Jiangella alkaliphila DSM 45079: Folate Metabolism
Organism: Jiangella alkaliphila DSM 45079
14 reactions and 14 genes.
The model file names no subsystems; reactions are grouped by the subsystem or pathway that their identifiers have in BiGG, VMH, KEGG or MetaCyc, so a group may be only a fragment of its pathway.

1. Formate-tetrahydrofolate ligase (FTHFLi), EC 6.3.4.3
   ATP + Formate + 5,6,7,8-Tetrahydrofolate -> 10-Formyltetrahydrofolate + ADP + Phosphate  (cytosol)
   Genes: WP_046771926.1

2. Methenyltetrahydrofolate cyclohydrolase (MTHFC), EC 3.5.4.9
   H2O + 5,10-Methenyltetrahydrofolate <-> 10-Formyltetrahydrofolate + H+  (cytosol)
   Genes: WP_046769324.1 or WP_046771925.1 or WP_046771926.1

3. Glycolaldehyde dehydrogenase (GCALDD), EC 1.2.1.21
   Glycolaldehyde + H2O + NAD+ -> Glycolate + 2 H+ + NADH  (cytosol)
   Genes: WP_046768660.1 or WP_052762721.1

4. Glycine Cleavage System (GLYCL), EC 2.1.2.10
   Glycine + NAD+ + 5,6,7,8-Tetrahydrofolate -> CO2 + 5,10-Methylenetetrahydrofolate + NADH + Ammonium  (cytosol)
   Genes: WP_046770128.1

5. Methylenetetrahydrofolate dehydrogenase (NADP) (MTHFD), EC 1.5.1.5
   5,10-Methylenetetrahydrofolate + NADP+ <-> 5,10-Methenyltetrahydrofolate + NADPH  (cytosol)
   Genes: WP_046769324.1 or WP_046771926.1

6. Tetrahydrofolate aminomethyltransferase (THFAT), EC 2.1.2.10
   H2O + 5,10-Methenyltetrahydrofolate -> 5-Formyltetrahydrofolate + H+  (cytosol)

7. Aminomethyltransferase (FOMETRi), EC 2.1.2.10
   5-Formyltetrahydrofolate + H+ -> H2O + 5,10-Methenyltetrahydrofolate  (cytosol)
   Genes: WP_046770647.1 or WP_046772946.1

8. 5 formethyltetrahydrofolate cyclo ligase (FTHFCL), EC 6.3.3.2
   5-Formyltetrahydrofolate + ATP -> ADP + 5,10-Methenyltetrahydrofolate + Phosphate  (cytosol)
   Genes: WP_046766629.1

9. Methylenetetrahydrofolate dehydrogenase  NAD (MTHFD2i), EC 1.5.1.15
   5,10-Methylenetetrahydrofolate + NAD+ -> 5,10-Methenyltetrahydrofolate + NADH  (cytosol)
   Genes: WP_046769324.1 or WP_046770972.1

10. 5,10-methylenetetrahydrofolate reductase (NADH) (MTHFR2), EC 1.5.1.20
   2 H+ + 5,10-Methylenetetrahydrofolate + NADH -> 5-Methyltetrahydrofolate + NAD+  (cytosol)
   Genes: WP_046769446.1

11. 5,10-methylenetetrahydrofolate reductase (NADH) (MTHFR2_1), EC 1.5.1.20
   H+ + 5,10-Methylenetetrahydrofolate + NADH -> 5-Methyltetrahydrofolate + NAD+  (cytosol)
   Genes: WP_046769446.1

12. 5 10 methylenetetrahydrofolatereductase  NADPH (MTHFR3), EC 1.5.1.20
   2 H+ + 5,10-Methylenetetrahydrofolate + NADPH -> 5-Methyltetrahydrofolate + NADP+  (cytosol)
   Genes: WP_046769446.1

13. 2-amino-4-hydroxy-6-hydroxymethyldihydropteridine diphosphokinase (HPPK)
   ATP + 2 Amino 4 hydroxy 6 hydroxymethyl 7 8 dihydropteridine -> AMP + H+ + 2 Amino 4 hydroxy 6 hydroxymethyl 7 8 dihydropteridine diphosphate  (cytosol)
   Genes: WP_046767915.1

14. Dihydropteroate synthase (FOLD3), EC 2.5.1.15
   4-Aminobenzoate + 2 Amino 4 hydroxy 6 hydroxymethyl 7 8 dihydropteridine diphosphate -> Dihydropteroate + Diphosphate  (cytosol)
   Genes: WP_046767913.1 or WP_046769166.1